DTTP biosynthesis in Halolamina pelagica

Class: Pyrimidine metabolism. Proteins placed by automatic annotation (unreviewed entries).

Member: thymidylate synthase (FAD) (EC 2.1.1.148). Genes: thyX (SY89_02806, A0A0P7HY29), thyX (SAMN05216277_11619, A0A1I5V4A6)
  dUMP + (6R)-5,10-methylene-5,6,7,8-tetrahydrofolate + NADPH + H(+) = dTMP + (6S)-5,6,7,8-tetrahydrofolate + NADP(+) [RHEA:29043]
